L-isoleucine biosynthesis in Butyrivibrio hungatei

Class: Amino-acid biosynthesis. Proteins placed by automatic annotation (unreviewed entries).

Sub-pathway: L-isoleucine from 2-oxobutanoate
Step 1 of 4: acetolactate synthase (EC 2.2.1.6). Genes: bhn_I1463 (A0A1D9P1M4), bhn_I1564 (A0A1D9P1V8), bhn_I1563 (A0A1D9P1Y0), bhn_I1559 (A0A1D9P273), SAMN02910451_00524 (A0A1G5B4G7), SAMN02910451_00553 (A0A1G5B609), SAMN02910451_00554 (A0A1G5B624), SAMN02910451_00555 (A0A1G5B643)
  2 pyruvate + H(+) = (2S)-2-acetolactate + CO2 [RHEA:25249]
Step 2 of 4: ketol-acid reductoisomerase (NADP(+)) (EC 1.1.1.86); ketol-acid reductoisomerase [NAD(P)(+)] (EC 1.1.1.383). Genes: ilvC (bhn_I1558, A0A1D9P265), ilvC (SAMN02910451_00552, A0A1G5B5X7)
  (2R)-2,3-dihydroxy-3-methylbutanoate + NADP(+) = (2S)-2-acetolactate + NADPH + H(+) [RHEA:22068]
  (2R,3R)-2,3-dihydroxy-3-methylpentanoate + NADP(+) = (S)-2-ethyl-2-hydroxy-3-oxobutanoate + NADPH + H(+) [RHEA:13493]
Step 3 of 4: dihydroxy-acid dehydratase (EC 4.2.1.9). Genes: ilvD (SAMN02910451_00525, A0A1G5B4N7)
  (2R)-2,3-dihydroxy-3-methylbutanoate = 3-methyl-2-oxobutanoate + H2O [RHEA:24809]
  (2R,3R)-2,3-dihydroxy-3-methylpentanoate = (S)-3-methyl-2-oxopentanoate + H2O [RHEA:27694]
Step 3 of 4: dihydroxy-acid dehydratase (EC 4.2.1.9). Genes: ilvD (bhn_I1464, A0A1D9P1L1)
  (2R,3R)-2,3-dihydroxy-3-methylpentanoate = (S)-3-methyl-2-oxopentanoate + H2O [RHEA:27694]
  (2R)-2,3-dihydroxy-3-methylbutanoate = 3-methyl-2-oxobutanoate + H2O [RHEA:24809]
Step 4 of 4: branched-chain-amino-acid transaminase (EC 2.6.1.42). Genes: bhn_I1551 (A0A1D9P2K5)
  L-leucine + 2-oxoglutarate = 4-methyl-2-oxopentanoate + L-glutamate [RHEA:18321]
  L-valine + 2-oxoglutarate = 3-methyl-2-oxobutanoate + L-glutamate [RHEA:24813]
  L-isoleucine + 2-oxoglutarate = (S)-3-methyl-2-oxopentanoate + L-glutamate [RHEA:24801]
Step 4 of 4: branched-chain-amino-acid transaminase (EC 2.6.1.42). Genes: SAMN02910451_00545 (A0A1G5B5R7)
  L-isoleucine + 2-oxoglutarate = (S)-3-methyl-2-oxopentanoate + L-glutamate [RHEA:24801]
  L-leucine + 2-oxoglutarate = 4-methyl-2-oxopentanoate + L-glutamate [RHEA:18321]
  L-valine + 2-oxoglutarate = 3-methyl-2-oxobutanoate + L-glutamate [RHEA:24813]
